# Arginine biosynthesis - Oryzias melastigma (Indian medaka)
KEGG pathway oml00220
Organism: Oryzias melastigma (Indian medaka) (Eukaryotes > Animals > Fishes > other Teleostei)
Genes are placed on KEGG's reference pathway by orthology. The organism may not use every step.
Class: Metabolism > Amino acid metabolism

Urea cycle (module M00029, complete in this genome):
(1) Ammonia => Carbamoyl phosphate. 2 ATP + Ammonia + CO2 + H2O <=> 2 ADP + Orthophosphate + Carbamoyl phosphate (R00149, EC 6.3.4.16). Catalysed by carbamoyl-phosphate synthase (ammonia): cps1 (112155538).
(2) Carbamoyl phosphate + L-Ornithine => L-Citrulline. Carbamoyl phosphate + L-Ornithine <=> Orthophosphate + L-Citrulline (R01398, EC 2.1.3.3). Catalysed by ornithine carbamoyltransferase: otc (112154935).
(3) L-Citrulline + L-Aspartate => N-(L-Arginino)succinate. ATP + L-Citrulline + L-Aspartate <=> AMP + Diphosphate + N-(L-Arginino)succinate (R01954, EC 6.3.4.5). Catalysed by argininosuccinate synthase: ass1 (112139913).
(4) N-(L-Arginino)succinate => L-Arginine + Fumarate. N-(L-Arginino)succinate <=> Fumarate + L-Arginine (R01086, EC 4.3.2.1). Catalysed by argininosuccinate lyase: asl (112142947).
(5) L-Arginine => L-Ornithine + Urea. L-Arginine + H2O <=> L-Ornithine + Urea (R00551, EC 3.5.3.1). Catalysed by arginase: arg1 (112138872), arg2 (112143364).

Ornithine-ammonia cycle (module M00978, partly present):
(1) Ammonia => L-Glutamine. ATP + L-Glutamate + Ammonia <=> ADP + Orthophosphate + L-Glutamine (R00253, EC 6.3.1.2). Catalysed by glutamine synthetase: glulc (112136193), 112138574, glula (112147287).
(2) L-Glutamine => Carbamoyl phosphate. 2 ATP + L-Glutamine + HCO3- + H2O <=> 2 ADP + Orthophosphate + L-Glutamate + Carbamoyl phosphate (R00575, EC 6.3.5.5). Catalysed by carbamoyl-phosphate synthase / aspartate carbamoyltransferase / dihydroorotase: cad (112157887).
(3) Carbamoyl phosphate => L-Citrulline. Reaction R01398 (otc), as in step 2 of module M00029.
(4) L-Citrulline => N-(L-Arginino)succinate. Reaction R01954 (ass1), as in step 3 of module M00029.
(5) N-(L-Arginino)succinate => L-Arginine. Reaction R01086 (asl), as in step 4 of module M00029.
(6) L-Arginine => CO2 + Ammonia. Reaction R13308. No gene is listed for this step.

Further reactions:
- L-Glutamate => N-Acetyl-L-glutamate. Acetyl-CoA + L-Glutamate <=> CoA + N-Acetyl-L-glutamate (R00259, EC 2.3.1.1). Catalysed by N-acetylglutamate synthase: nags (112141528).
- N-Acetylornithine => L-Ornithine. N-Acetylornithine + H2O <=> Acetate + L-Ornithine (R00669, EC 3.5.1.14). Catalysed by aminoacylase: 112145289.
- L-Glutamate <=> Ammonia. L-Glutamate + NAD+ + H2O <=> 2-Oxoglutarate + Ammonia + NADH + H+ (R00243, EC 1.4.1.3). Catalysed by glutamate dehydrogenase (NAD(P)+): glud1b (112154625).
- L-Glutamate <=> Ammonia. L-Glutamate + NADP+ + H2O <=> 2-Oxoglutarate + Ammonia + NADPH + H+ (R00248, EC 1.4.1.3). Catalysed by glutamate dehydrogenase (NAD(P)+): glud1b.
- L-Arginine <=> L-Citrulline. 2 L-Arginine + 4 Oxygen + 3 NADPH + 3 H+ <=> 2 Nitric oxide + 2 L-Citrulline + 3 NADP+ + 4 H2O (R00557, EC 1.14.13.39). Catalysed by nitric-oxide synthase, brain: nos1 (112148312).
- L-Glutamine => Ammonia. L-Glutamine + H2O <=> L-Glutamate + Ammonia (R00256, EC 3.5.1.2, 6.3.5.5). Catalysed by glutaminase: glsb (112154871), 112156659, 112159373; carbamoyl-phosphate synthase / aspartate carbamoyltransferase / dihydroorotase: cad.
- 2-Oxoglutarate => L-Glutamate. L-Alanine + 2-Oxoglutarate <=> Pyruvate + L-Glutamate (R00258, EC 2.6.1.2). Catalysed by alanine transaminase: gpt (112147363), 112147523, 112150693, si:ch211-217a12.1 (112151235).
- 2-Oxoglutarate => L-Glutamate. L-Aspartate + 2-Oxoglutarate <=> Oxaloacetate + L-Glutamate (R00355, EC 2.6.1.1). Catalysed by aspartate aminotransferase, cytoplasmic: 112157276, got1 (112161735); aspartate aminotransferase, mitochondrial: got2b (112160968).

Modules complete in this genome:
- Urea cycle (M00029)
- Arginine biosynthesis, ornithine => arginine (M00844)
